GDP-L-fucose biosynthesis via de novo pathway in Escherichia coli O83:H1 str. NRG 857C

Class: Nucleotide-sugar biosynthesis. Proteins placed by automatic annotation (unreviewed entries).

Sub-pathway: GDP-L-fucose from GDP-alpha-D-mannose
Step 2 of 2: GDP-L-fucose synthase (EC 1.1.1.271). Genes: fcl (NRG857_10435, A0A0H3EKG8)
  GDP-beta-L-fucose + NADP(+) = GDP-4-dehydro-alpha-D-rhamnose + NADPH + H(+) [RHEA:18885]
